Organism: Prasinoderma coloniale
Source: MapMan bin assignment (PLAZA 5.0)

Genes assigned to this bin (1):
- PRCOL_00001282

MapMan bin: Protein translocation > chloroplast > thylakoid membrane Sec1 translocation system > component SecY1
Identifier: 23.1.5.2
Parent bin: Protein translocation > chloroplast > thylakoid membrane Sec1 translocation system
